Cell wall organisation > cutin and suberin > cuticular lipid formation > fatty acyl omega-hydroxylase (CYP86A)
Calamus simplicifolius, MapMan bin assignment (PLAZA 5.0)

Identifier: 21.9.1.1
Parent bin: Cell wall organisation > cutin and suberin > cuticular lipid formation

Genes assigned to this bin (2):
- CALSI_Maker00012396
- CALSI_Maker00047989
